Protein ubiquitination in Aspergillus uvarum CBS 121591

Class: Protein modification. Proteins placed by automatic annotation (unreviewed entries).

Other members. Genes: BO82DRAFT_323587 (A0A319BTV8), BO82DRAFT_204320 (A0A319BVN8), BO82DRAFT_176128 (A0A319BY92), BO82DRAFT_403035 (A0A319C6I8), BO82DRAFT_364362 (A0A319C953), BO82DRAFT_285355 (A0A319CAQ0), BO82DRAFT_307397 (A0A319CBH4), BO82DRAFT_282362 (A0A319CCM8), BO82DRAFT_345445 (A0A319CF99), BO82DRAFT_366770 (A0A319CL24), BO82DRAFT_142033 (A0A319CL27), BO82DRAFT_350325 (A0A319CMB4), BO82DRAFT_349588 (A0A319CNQ0), BO82DRAFT_374646 (A0A319D1D0), BO82DRAFT_350294 (A0A319DER0), BO82DRAFT_353792 (A0A319DSN5), BO82DRAFT_59652 (A0A319DTW8), BO82DRAFT_350819 (A0A319E4M5)
